Carbohydrate-active enzymes of one genome, by CAZy family (locus or protein name [GenBank protein]).
Glycoside Hydrolases (GH) in 34 proteins; GlycosylTransferases (GT) in 41 proteins; Polysaccharide Lyases (PL) in 3 proteins; Carbohydrate Esterases (CE) in 3 proteins; Carbohydrate-Binding Modules (CBM) in 13 proteins

GH3 (1): QRO11_17820 (NagZ) [WIY37000.1]
GH5 (1): QRO11_11870 [WIY32683.1]
GH5+CBM2 (1): QRO11_08340 [WIY36323.1]
GH10 (1): QRO11_06355 [WIY35955.1]
GH13 (2): QRO11_07940 (TreS) [WIY36247.1]; QRO11_07945 [WIY36248.1]
GH15 (1): QRO11_03170 [WIY36899.1]
GH18 (1): QRO11_07085 [WIY36088.1]
GH23 (7): QRO11_20645 [WIY34323.1]; QRO11_10075 [WIY36639.1]; QRO11_03215 [WIY35362.1]; QRO11_05995 [WIY35887.1]; QRO11_12440 [WIY32788.1]; QRO11_10410 [WIY36704.1]; QRO11_17035 [WIY36991.1]
GH24 (2): QRO11_15255 [WIY33305.1]; QRO11_03665 [WIY35449.1]
GH37 (1): QRO11_08415 (TreF) [WIY36338.1]
GH73 (1): QRO11_02060 (FlgJ) [WIY35145.1]
GH77+GH13 (1): QRO11_12400 [WIY32782.1]
GH98+CBM35 (1): QRO11_02760 [WIY35274.1]
GH102 (1): QRO11_00865 [WIY34933.1]
GH103 (2): QRO11_13720 [WIY33026.1]; QRO11_08625 (MltB) [WIY36932.1]
GH135 (2): QRO11_18660 [WIY33940.1]; QRO11_18665 [WIY33941.1]
GH166+CE21 (1): QRO11_18625 [WIY33933.1]
GH186 (1): QRO11_22380 [WIY34656.1]
GHnc (2): QRO11_18155 [WIY33847.1]; QRO11_14625 (MltG) [WIY33191.1]
GT1 (1): QRO11_00820 [WIY34926.1]
GT2 (7): QRO11_03930 [WIY35502.1]; QRO11_03530 [WIY35423.1]; QRO11_02170 [WIY35167.1]; QRO11_21740 [WIY34534.1]; QRO11_19500 (MdoH) [WIY34102.1]; QRO11_17305 [WIY36992.1]; QRO11_20525 [WIY34299.1]
GT2+GTnc (1): QRO11_03525 [WIY35422.1]
GT4 (10): QRO11_21745 [WIY34535.1]; QRO11_18650 (PelF) [WIY33938.1]; QRO11_08155 [WIY36289.1]; QRO11_19075 [WIY34020.1]; QRO11_08170 [WIY36292.1]; QRO11_19040 [WIY34013.1]; QRO11_17770 [WIY33774.1]; QRO11_19060 [WIY34017.1]; QRO11_19070 [WIY34019.1]; QRO11_17785 [WIY33777.1]
GT4+GT2 (1): QRO11_19035 [WIY34012.1]
GT5 (1): QRO11_12405 (GlgA) [WIY32783.1]
GT19 (1): QRO11_14885 (LpxB) [WIY33235.1]
GT20 (2): QRO11_03165 (OtsA) [WIY35353.1]; QRO11_08200 [WIY36296.1]
GT28 (1): QRO11_19740 (MurG) [WIY34149.1]
GT30 (1): QRO11_09625 [WIY36550.1]
GT51 (4): QRO11_11350 [WIY32586.1]; QRO11_07605 (PbpC) [WIY36184.1]; QRO11_19645 (MtgA) [WIY34131.1]; QRO11_18870 [WIY33980.1]
GT104 (1): QRO11_15700 (EarP) [WIY33392.1]
GT119 (2): QRO11_19615 (RodA) [WIY34125.1]; QRO11_19745 (FtsW) [WIY34150.1]
GT121 (1): QRO11_21750 [WIY34536.1]
GT139 (1): QRO11_08165 [WIY36291.1]
GTnc (4): QRO11_19045 [WIY34014.1]; QRO11_21735 [WIY34533.1]; QRO11_08175 [WIY36293.1]; QRO11_21755 [WIY34537.1]
PL1 (1): QRO11_07125 [WIY36096.1]
PL3 (2): QRO11_19375 [WIY34078.1]; QRO11_20750 [WIY34344.1]
CE4 (1): QRO11_18290 (PuuE) [WIY33872.1]
CE11 (1): QRO11_19710 (LpxC) [WIY34143.1]
CBM48+GH13 (3): QRO11_12395 (TreZ) [WIY32781.1]; QRO11_12390 (GlgX) [WIY32780.1]; QRO11_07950 (GlgB) [WIY36249.1]
CBM50 (4): QRO11_11065 [WIY36825.1]; QRO11_16665 [WIY33565.1]; QRO11_03390 (LysM) [WIY35396.1]; QRO11_00675 [WIY34898.1]
CBM63+CBM2 (1): QRO11_14530 [WIY33174.1]
CBM108+CBM32 (1): QRO11_10285 [WIY36681.1]

This is Paracidovorax citrulli KACC 17001.